A KEGG organism pathway
Organism: Bubalus bubalis (water buffalo) (Eukaryotes > Animals > Mammals > Artiodactyla)
The steps and any description are KEGG's general ones. This genome's genes are matched to them by orthology.

Genes
EIF2S1 (102411180): eukaryotic translation initiation factor 2 subunit 1 [K03237]
EIF2S2 (102411364): eukaryotic translation initiation factor 2 subunit 2 [K03238]
EIF2B1 (102389563): translation initiation factor eIF-2B subunit alpha [K03239]
102401135: translation initiation factor eIF-2B subunit alpha [K03239]
EIF2B5 (102399984): translation initiation factor eIF-2B subunit epsilon [K03240]
EIF2B3 (102406439): translation initiation factor eIF-2B subunit gamma [K03241]
EIF2S3 (102395604): translation initiation factor 2 subunit 3 [K03242]
EIF2B4 (102410444): translation initiation factor eIF-2B subunit delta [K03680]
EIF2B2 (102390622): translation initiation factor eIF-2B subunit beta [K03754]
HSPA9 (102398109): stress-70 protein, mitochondrial [K04043]
HSPD1 (102405724): 60 kDa heat shock protein, mitochondrial [K04077; EC 5.6.1.7]
HSP90AB1 (102389823): heat shock protein HSP 90-beta [K04079]
102406400: LOW QUALITY PROTEIN: heat shock protein HSP 90-alpha-like [K04079]
HSP90AA1 (102409833): heat shock protein HSP 90-alpha [K04079]
102410871: LOW QUALITY PROTEIN: heat shock protein HSP 90-beta-like [K04079]
ATF4 (102393344): cyclic AMP-dependent transcription factor ATF-4 [K04374]
112580290: cyclic AMP-dependent transcription factor ATF-4-like [K04374]
DDIT3 (102405069): DNA damage-inducible transcript 3 protein [K04452]
123332932: tumor necrosis factor receptor superfamily member 10A/B [K04722]
PPP1CC (102393123): serine/threonine-protein phosphatase PP1-gamma catalytic subunit [K06269; EC 3.1.3.16]
PPP1CA (102395266): serine/threonine-protein phosphatase PP1-alpha catalytic subunit [K06269; EC 3.1.3.16]
PPP1CB (102396799): serine/threonine-protein phosphatase PP1-beta catalytic subunit [K06269; EC 3.1.3.16]
MTOR (102407977): serine/threonine-protein kinase mTOR [K07203; EC 2.7.11.1]
RPTOR (102412399): regulatory-associated protein of mTOR isoform X1 [K07204]
CHAC2 (102405987): glutathione-specific gamma-glutamylcyclotransferase 2 isoform X1 [K07232; EC 4.3.2.7]
CHAC1 (102408690): glutathione-specific gamma-glutamylcyclotransferase 1 [K07232; EC 4.3.2.7]
MLST8 (102415341): target of rapamycin complex subunit LST8 isoform X2 [K08266]
DDIT4 (102415227): DNA damage-inducible transcript 4 protein [K08270]
GABARAPL2 (102399262): gamma-aminobutyric acid receptor-associated protein-like 2 isoform X3 [K08341]
GABARAPL1 (102409744): gamma-aminobutyric acid receptor-associated protein-like 1 [K08341]
GABARAP (102409842): GABA(A) receptor-associated protein [K08341]
LONP1 (102413839): ATP-dependent Lon protease [K08675; EC 3.4.21.53]
EIF2AK3 (102406027): eukaryotic translation initiation factor 2-alpha kinase 3 [K08860; EC 2.7.11.1]
ATF3 (102408722): cyclic AMP-dependent transcription factor ATF-3 isoform X2 [K09032]
ATF5 (102394674): cyclic AMP-dependent transcription factor ATF-5 [K09044]
HSPA5 (102412431): endoplasmic reticulum chaperone BiP [K09490; EC 5.6.1.10]
PMAIP1 (102396135): phorbol-12-myristate-13-acetate-induced protein 1 [K10131]
BBC3 (102415717): bcl-2-binding component 3 [K10132]
TELO2 (102416368): telomere length regulation protein TEL2 homolog isoform X2 [K11137]
PPP1R15A (102398332): protein phosphatase 1 regulatory subunit 15A [K14019]
AKT1S1 (102395301): proline-rich AKT1 substrate 1 isoform X1 [K16184]
EIF2AK1 (102395232): eukaryotic translation initiation factor 2-alpha kinase 1 isoform X1 [K16194; EC 2.7.11.1]
EIF2AK2 (102391649): interferon-induced, double-stranded RNA-activated protein kinase isoform X2 [K16195; EC 2.7.11.1]
EIF2AK4 (102414081): eIF-2-alpha kinase GCN2 isoform X1 [K16196; EC 2.7.11.1]
PPP1R15B (102416361): protein phosphatase 1 regulatory subunit 15B [K17558]
TRIB3 (102407290): tribbles homolog 3 isoform X1 [K19518]
GRB10 (102404267): growth factor receptor-bound protein 10 [K20064]
DEPTOR (102390507): DEP domain-containing mTOR-interacting protein isoform X2 [K20402]
TTI1 (102413967): TELO2-interacting protein 1 homolog isoform X1 [K20403]
FGF21 (102394633): fibroblast growth factor 21 [K22429]
CHCHD2 (102413549): coiled-coil-helix-coiled-coil-helix domain-containing protein 2 [K22758]
CHCHD10 (102413647): coiled-coil-helix-coiled-coil-helix domain-containing protein 10 [K22759]
OMA1 (102403934): metalloendopeptidase OMA1, mitochondrial [K23010; EC 3.4.24.-]

This pathway is Integrated stress response (ISR) signaling pathway - Bubalus bubalis (water buffalo).
KEGG pathway bbub04156
Class: Cellular Processes > Cell growth and death
